Organism: Oryza glaberrima
Source: PlantRegMap (part 4 of 12)

Genes with the motif in their promoter, continued:
ORGLA01G0069800, ORGLA01G0069900, ORGLA01G0070200, ORGLA01G0070900, ORGLA01G0071000, ORGLA01G0071100, ORGLA01G0071200, ORGLA01G0071300, ORGLA01G0071500, ORGLA01G0071600, ORGLA01G0071700, ORGLA01G0071800, ORGLA01G0072300, ORGLA01G0072400, ORGLA01G0072800, ORGLA01G0073300, ORGLA01G0073400, ORGLA01G0073600, ORGLA01G0073700, ORGLA01G0073800, ORGLA01G0073900, ORGLA01G0074000, ORGLA01G0074100, ORGLA01G0074200, ORGLA01G0074300,
ORGLA01G0074500, ORGLA01G0074600, ORGLA01G0074700, ORGLA01G0075100, ORGLA01G0075400, ORGLA01G0075700, ORGLA01G0076000, ORGLA01G0076300, ORGLA01G0076700, ORGLA01G0076800, ORGLA01G0076900, ORGLA01G0077300, ORGLA01G0077600, ORGLA01G0077700, ORGLA01G0077800, ORGLA01G0077900, ORGLA01G0078000, ORGLA01G0078100, ORGLA01G0078200, ORGLA01G0078400, ORGLA01G0078600, ORGLA01G0078700, ORGLA01G0078800, ORGLA01G0078900, ORGLA01G0079100,
ORGLA01G0079200, ORGLA01G0079400, ORGLA01G0079500, ORGLA01G0079600, ORGLA01G0079800, ORGLA01G0080200, ORGLA01G0080300, ORGLA01G0080400, ORGLA01G0080700, ORGLA01G0080800, ORGLA01G0081200, ORGLA01G0081300, ORGLA01G0081500, ORGLA01G0081700, ORGLA01G0081900, ORGLA01G0082000, ORGLA01G0082600, ORGLA01G0082900, ORGLA01G0083000, ORGLA01G0083600, ORGLA01G0083700, ORGLA01G0083800, ORGLA01G0084100, ORGLA01G0084400, ORGLA01G0084500,
ORGLA01G0085300, ORGLA01G0085600, ORGLA01G0085700, ORGLA01G0086000, ORGLA01G0086100, ORGLA01G0086300, ORGLA01G0086700, ORGLA01G0086800, ORGLA01G0087000, ORGLA01G0087100, ORGLA01G0087200, ORGLA01G0087300, ORGLA01G0087400, ORGLA01G0087500, ORGLA01G0087800, ORGLA01G0088000, ORGLA01G0088100, ORGLA01G0088400, ORGLA01G0088500, ORGLA01G0088800, ORGLA01G0088900, ORGLA01G0089600, ORGLA01G0089700, ORGLA01G0090000, ORGLA01G0090100,
ORGLA01G0090300, ORGLA01G0090600, ORGLA01G0090800, ORGLA01G0091300, ORGLA01G0091800, ORGLA01G0092000, ORGLA01G0092100, ORGLA01G0092200, ORGLA01G0092500, ORGLA01G0092800, ORGLA01G0092900, ORGLA01G0093000, ORGLA01G0093100, ORGLA01G0093200, ORGLA01G0093300, ORGLA01G0093500, ORGLA01G0093600, ORGLA01G0093800, ORGLA01G0094100, ORGLA01G0094200, ORGLA01G0094400, ORGLA01G0094600, ORGLA01G0094700, ORGLA01G0094800, ORGLA01G0095200,
ORGLA01G0095900, ORGLA01G0096000, ORGLA01G0096100, ORGLA01G0096200, ORGLA01G0096300, ORGLA01G0096400, ORGLA01G0096600, ORGLA01G0096700, ORGLA01G0096800, ORGLA01G0096900, ORGLA01G0097000, ORGLA01G0097100, ORGLA01G0097200, ORGLA01G0097600, ORGLA01G0097700, ORGLA01G0097800, ORGLA01G0098000, ORGLA01G0098700, ORGLA01G0098800, ORGLA01G0098900, ORGLA01G0099000, ORGLA01G0099300, ORGLA01G0099400, ORGLA01G0099800, ORGLA01G0099900,
ORGLA01G0100000, ORGLA01G0100100, ORGLA01G0100200, ORGLA01G0100300, ORGLA01G0100500, ORGLA01G0100600, ORGLA01G0100800, ORGLA01G0100900, ORGLA01G0101000, ORGLA01G0101200, ORGLA01G0101300, ORGLA01G0101400, ORGLA01G0101500, ORGLA01G0101700, ORGLA01G0101900, ORGLA01G0102000, ORGLA01G0102100, ORGLA01G0102200, ORGLA01G0102400, ORGLA01G0102500, ORGLA01G0102600, ORGLA01G0102800, ORGLA01G0102900, ORGLA01G0103000, ORGLA01G0103700,
ORGLA01G0103800, ORGLA01G0104500, ORGLA01G0104600, ORGLA01G0104800, ORGLA01G0104900, ORGLA01G0105000, ORGLA01G0105600, ORGLA01G0106100, ORGLA01G0106300, ORGLA01G0106500, ORGLA01G0106800, ORGLA01G0106900, ORGLA01G0107000, ORGLA01G0107300, ORGLA01G0107400, ORGLA01G0107500, ORGLA01G0108000, ORGLA01G0108100, ORGLA01G0108500, ORGLA01G0108600, ORGLA01G0108900, ORGLA01G0109200, ORGLA01G0109300, ORGLA01G0109600, ORGLA01G0109900,
ORGLA01G0110000, ORGLA01G0110200, ORGLA01G0110700, ORGLA01G0111000, ORGLA01G0111400, ORGLA01G0111700, ORGLA01G0111800, ORGLA01G0112000, ORGLA01G0112100, ORGLA01G0112500, ORGLA01G0112700, ORGLA01G0113200, ORGLA01G0113700, ORGLA01G0113900, ORGLA01G0114000, ORGLA01G0114100, ORGLA01G0114300, ORGLA01G0114400, ORGLA01G0114500, ORGLA01G0114600, ORGLA01G0114700, ORGLA01G0115000, ORGLA01G0115100, ORGLA01G0115400, ORGLA01G0115500,
ORGLA01G0115600, ORGLA01G0115700, ORGLA01G0115800, ORGLA01G0115900, ORGLA01G0116100, ORGLA01G0116500, ORGLA01G0116700, ORGLA01G0117000, ORGLA01G0117300, ORGLA01G0117700, ORGLA01G0117900, ORGLA01G0118100, ORGLA01G0118200, ORGLA01G0119500, ORGLA01G0120200, ORGLA01G0120500, ORGLA01G0120600, ORGLA01G0120900, ORGLA01G0121100, ORGLA01G0121600, ORGLA01G0121700, ORGLA01G0121800, ORGLA01G0122000, ORGLA01G0122800, ORGLA01G0123200,
ORGLA01G0124200, ORGLA01G0124400, ORGLA01G0124500, ORGLA01G0125500, ORGLA01G0125600, ORGLA01G0125700, ORGLA01G0125900, ORGLA01G0126000, ORGLA01G0126100, ORGLA01G0126400, ORGLA01G0126600, ORGLA01G0126800, ORGLA01G0127100, ORGLA01G0127500, ORGLA01G0127600, ORGLA01G0129100, ORGLA01G0129400, ORGLA01G0129700, ORGLA01G0129800, ORGLA01G0130000, ORGLA01G0130300, ORGLA01G0130600, ORGLA01G0130700, ORGLA01G0130800, ORGLA01G0131000,
ORGLA01G0131200, ORGLA01G0131300, ORGLA01G0131400, ORGLA01G0131600, ORGLA01G0132200, ORGLA01G0132500, ORGLA01G0133000, ORGLA01G0133500, ORGLA01G0133700, ORGLA01G0133800, ORGLA01G0133900, ORGLA01G0134000, ORGLA01G0134200, ORGLA01G0134300, ORGLA01G0134900, ORGLA01G0135000, ORGLA01G0135500, ORGLA01G0135800, ORGLA01G0136100, ORGLA01G0136200, ORGLA01G0136900, ORGLA01G0137500, ORGLA01G0138000, ORGLA01G0138200, ORGLA01G0138300,
ORGLA01G0138500, ORGLA01G0139700, ORGLA01G0140200, ORGLA01G0140500, ORGLA01G0140600, ORGLA01G0141500, ORGLA01G0141800, ORGLA01G0142200, ORGLA01G0142300, ORGLA01G0142400, ORGLA01G0142800, ORGLA01G0143100, ORGLA01G0143400, ORGLA01G0143700, ORGLA01G0144000, ORGLA01G0144100, ORGLA01G0144200, ORGLA01G0144300, ORGLA01G0144400, ORGLA01G0144500, ORGLA01G0144900, ORGLA01G0145100, ORGLA01G0145400, ORGLA01G0145600, ORGLA01G0145900,
ORGLA01G0146400, ORGLA01G0146600, ORGLA01G0147200, ORGLA01G0147500, ORGLA01G0147700, ORGLA01G0148000, ORGLA01G0148100, ORGLA01G0148600, ORGLA01G0148700, ORGLA01G0148800, ORGLA01G0149000, ORGLA01G0149100, ORGLA01G0149500, ORGLA01G0149600, ORGLA01G0149800, ORGLA01G0149900, ORGLA01G0150000, ORGLA01G0150100, ORGLA01G0150300, ORGLA01G0150700, ORGLA01G0151500, ORGLA01G0151900, ORGLA01G0152000, ORGLA01G0152900, ORGLA01G0153000,
ORGLA01G0153100, ORGLA01G0153400, ORGLA01G0153500, ORGLA01G0153600, ORGLA01G0153700, ORGLA01G0153800, ORGLA01G0153900, ORGLA01G0154000, ORGLA01G0154200, ORGLA01G0154500, ORGLA01G0154800, ORGLA01G0154900, ORGLA01G0155000, ORGLA01G0155100, ORGLA01G0155300, ORGLA01G0155500, ORGLA01G0155800, ORGLA01G0156200, ORGLA01G0156300, ORGLA01G0156400, ORGLA01G0156500, ORGLA01G0156600, ORGLA01G0157400, ORGLA01G0157600, ORGLA01G0157700,
ORGLA01G0157900, ORGLA01G0158000, ORGLA01G0158800, ORGLA01G0159000, ORGLA01G0159500, ORGLA01G0159600, ORGLA01G0159700, ORGLA01G0159800, ORGLA01G0159900, ORGLA01G0160000, ORGLA01G0160200, ORGLA01G0160300, ORGLA01G0160400, ORGLA01G0160500, ORGLA01G0160600, ORGLA01G0160700, ORGLA01G0160800, ORGLA01G0160900, ORGLA01G0161000, ORGLA01G0161100, ORGLA01G0161300, ORGLA01G0161400, ORGLA01G0162100, ORGLA01G0162600, ORGLA01G0162700,
ORGLA01G0163000, ORGLA01G0163200, ORGLA01G0163600, ORGLA01G0163900, ORGLA01G0164000, ORGLA01G0164100, ORGLA01G0164300, ORGLA01G0164400, ORGLA01G0165100, ORGLA01G0165600, ORGLA01G0165700, ORGLA01G0165800, ORGLA01G0166300, ORGLA01G0166400, ORGLA01G0166500, ORGLA01G0166700, ORGLA01G0166900, ORGLA01G0167100, ORGLA01G0167200, ORGLA01G0167400, ORGLA01G0167500, ORGLA01G0167700, ORGLA01G0167800, ORGLA01G0167900, ORGLA01G0168000,
ORGLA01G0168100, ORGLA01G0168400, ORGLA01G0168500, ORGLA01G0168800, ORGLA01G0169400, ORGLA01G0169500, ORGLA01G0169600, ORGLA01G0170000, ORGLA01G0170200, ORGLA01G0170300, ORGLA01G0170600, ORGLA01G0170700, ORGLA01G0170800, ORGLA01G0171100, ORGLA01G0171200, ORGLA01G0171400, ORGLA01G0171500, ORGLA01G0171600, ORGLA01G0171800, ORGLA01G0172000, ORGLA01G0172300, ORGLA01G0172500, ORGLA01G0173200, ORGLA01G0173500, ORGLA01G0174200,
ORGLA01G0174300, ORGLA01G0174600, ORGLA01G0174800, ORGLA01G0174900, ORGLA01G0175000, ORGLA01G0175100, ORGLA01G0175200, ORGLA01G0175400, ORGLA01G0175800, ORGLA01G0176400, ORGLA01G0176800, ORGLA01G0176900, ORGLA01G0177000, ORGLA01G0177100, ORGLA01G0177200, ORGLA01G0177300, ORGLA01G0177400, ORGLA01G0177700, ORGLA01G0178200, ORGLA01G0178400, ORGLA01G0178500, ORGLA01G0178600, ORGLA01G0178700, ORGLA01G0178900, ORGLA01G0179000,
ORGLA01G0179100, ORGLA01G0179300, ORGLA01G0179400, ORGLA01G0179500, ORGLA01G0179700, ORGLA01G0179800, ORGLA01G0180000, ORGLA01G0180300, ORGLA01G0180400, ORGLA01G0180500, ORGLA01G0180600, ORGLA01G0180700, ORGLA01G0180800, ORGLA01G0180900, ORGLA01G0181300, ORGLA01G0181400, ORGLA01G0181600, ORGLA01G0181700, ORGLA01G0181800, ORGLA01G0181900, ORGLA01G0182000, ORGLA01G0182100, ORGLA01G0182300, ORGLA01G0182500, ORGLA01G0182600,
ORGLA01G0182800, ORGLA01G0182900, ORGLA01G0183000, ORGLA01G0183100, ORGLA01G0183200, ORGLA01G0183400, ORGLA01G0183700, ORGLA01G0183800, ORGLA01G0183900, ORGLA01G0184000, ORGLA01G0184100, ORGLA01G0184200, ORGLA01G0184500, ORGLA01G0184800, ORGLA01G0185100, ORGLA01G0185200, ORGLA01G0185300, ORGLA01G0185700, ORGLA01G0185800, ORGLA01G0185900, ORGLA01G0186200, ORGLA01G0186900, ORGLA01G0187000, ORGLA01G0187200, ORGLA01G0187300,
ORGLA01G0187500, ORGLA01G0187900, ORGLA01G0188200, ORGLA01G0188600, ORGLA01G0188700, ORGLA01G0189300, ORGLA01G0189500, ORGLA01G0190200, ORGLA01G0190400, ORGLA01G0190500, ORGLA01G0190600, ORGLA01G0190700, ORGLA01G0192000, ORGLA01G0192300, ORGLA01G0192400, ORGLA01G0192700, ORGLA01G0192900, ORGLA01G0194200, ORGLA01G0194300, ORGLA01G0194400, ORGLA01G0194700, ORGLA01G0194900, ORGLA01G0196700, ORGLA01G0196800, ORGLA01G0197200,
ORGLA01G0197300, ORGLA01G0197500, ORGLA01G0198600, ORGLA01G0198700, ORGLA01G0198900, ORGLA01G0199400, ORGLA01G0199600, ORGLA01G0199700, ORGLA01G0199800, ORGLA01G0200000, ORGLA01G0200100, ORGLA01G0200900, ORGLA01G0201600, ORGLA01G0202200, ORGLA01G0202500, ORGLA01G0203000, ORGLA01G0203100, ORGLA01G0203500, ORGLA01G0203600, ORGLA01G0203700, ORGLA01G0203800, ORGLA01G0204000, ORGLA01G0204100, ORGLA01G0204200, ORGLA01G0204400,
ORGLA01G0204900, ORGLA01G0205400, ORGLA01G0206500, ORGLA01G0206700, ORGLA01G0206800, ORGLA01G0207100, ORGLA01G0207300, ORGLA01G0207400, ORGLA01G0207600, ORGLA01G0207700, ORGLA01G0207900, ORGLA01G0208000, ORGLA01G0208100, ORGLA01G0208300, ORGLA01G0208600, ORGLA01G0208800, ORGLA01G0208900, ORGLA01G0209000, ORGLA01G0209100, ORGLA01G0209500, ORGLA01G0209700, ORGLA01G0209800, ORGLA01G0210000, ORGLA01G0210200, ORGLA01G0210300,
ORGLA01G0210400, ORGLA01G0210500, ORGLA01G0210600, ORGLA01G0210800, ORGLA01G0211000, ORGLA01G0211100, ORGLA01G0211200, ORGLA01G0211500, ORGLA01G0211800, ORGLA01G0212000, ORGLA01G0213000, ORGLA01G0213300, ORGLA01G0213600, ORGLA01G0213700, ORGLA01G0213800, ORGLA01G0214000, ORGLA01G0214100, ORGLA01G0214300, ORGLA01G0214600, ORGLA01G0214700, ORGLA01G0214800, ORGLA01G0215500, ORGLA01G0215600, ORGLA01G0215900, ORGLA01G0217100,
ORGLA01G0217400, ORGLA01G0217500, ORGLA01G0217900, ORGLA01G0218100, ORGLA01G0218200, ORGLA01G0218300, ORGLA01G0218500, ORGLA01G0218600, ORGLA01G0219000, ORGLA01G0219100, ORGLA01G0219200, ORGLA01G0219300, ORGLA01G0219700, ORGLA01G0219800, ORGLA01G0220000, ORGLA01G0220200, ORGLA01G0220500, ORGLA01G0220700, ORGLA01G0221000, ORGLA01G0221300, ORGLA01G0221400, ORGLA01G0221600, ORGLA01G0221700, ORGLA01G0222400, ORGLA01G0222500,
ORGLA01G0222600, ORGLA01G0222900, ORGLA01G0223000, ORGLA01G0223900, ORGLA01G0224000, ORGLA01G0224100, ORGLA01G0224200, ORGLA01G0224700, ORGLA01G0224800, ORGLA01G0224900, ORGLA01G0225100, ORGLA01G0225300, ORGLA01G0225700, ORGLA01G0225800, ORGLA01G0226100, ORGLA01G0226200, ORGLA01G0226400, ORGLA01G0226600, ORGLA01G0226700, ORGLA01G0226800, ORGLA01G0227000, ORGLA01G0227100, ORGLA01G0227200, ORGLA01G0227400, ORGLA01G0228200,
ORGLA01G0229400, ORGLA01G0230100, ORGLA01G0230300, ORGLA01G0230700, ORGLA01G0231000, ORGLA01G0231100, ORGLA01G0231200, ORGLA01G0231400, ORGLA01G0231700, ORGLA01G0231800, ORGLA01G0231900, ORGLA01G0232000, ORGLA01G0232100, ORGLA01G0232300, ORGLA01G0232600, ORGLA01G0232700, ORGLA01G0232900, ORGLA01G0233200, ORGLA01G0233300, ORGLA01G0233500, ORGLA01G0233600, ORGLA01G0233800, ORGLA01G0233900, ORGLA01G0234100, ORGLA01G0234300,
ORGLA01G0234500, ORGLA01G0234900, ORGLA01G0235100, ORGLA01G0235300, ORGLA01G0235700, ORGLA01G0235900, ORGLA01G0236000, ORGLA01G0236200, ORGLA01G0236900, ORGLA01G0237700, ORGLA01G0237800, ORGLA01G0237900, ORGLA01G0238000, ORGLA01G0238100, ORGLA01G0238300, ORGLA01G0238400, ORGLA01G0239000, ORGLA01G0239300, ORGLA01G0239700, ORGLA01G0239800, ORGLA01G0240800, ORGLA01G0240900, ORGLA01G0241200, ORGLA01G0241300, ORGLA01G0241700,
ORGLA01G0241900, ORGLA01G0242000, ORGLA01G0242600, ORGLA01G0243100, ORGLA01G0243400, ORGLA01G0243600, ORGLA01G0243700, ORGLA01G0243900, ORGLA01G0244200, ORGLA01G0244300, ORGLA01G0244500, ORGLA01G0244600, ORGLA01G0244700, ORGLA01G0244800, ORGLA01G0244900, ORGLA01G0245500, ORGLA01G0245700, ORGLA01G0245900, ORGLA01G0246000, ORGLA01G0246200, ORGLA01G0246300, ORGLA01G0246400, ORGLA01G0246500, ORGLA01G0246700, ORGLA01G0247000,
ORGLA01G0247100, ORGLA01G0247300, ORGLA01G0247400, ORGLA01G0247700, ORGLA01G0247900, ORGLA01G0248200, ORGLA01G0248600, ORGLA01G0248700, ORGLA01G0248800, ORGLA01G0248900, ORGLA01G0249000, ORGLA01G0249100, ORGLA01G0249400, ORGLA01G0249500, ORGLA01G0249600, ORGLA01G0250200, ORGLA01G0250300, ORGLA01G0250400, ORGLA01G0250500, ORGLA01G0251400, ORGLA01G0251500, ORGLA01G0252300, ORGLA01G0252700, ORGLA01G0252900, ORGLA01G0253100,
ORGLA01G0253200, ORGLA01G0253300, ORGLA01G0253500, ORGLA01G0254400, ORGLA01G0254700, ORGLA01G0255000, ORGLA01G0255100, ORGLA01G0255400, ORGLA01G0255700, ORGLA01G0257000, ORGLA01G0257200, ORGLA01G0257300, ORGLA01G0258000, ORGLA01G0258600, ORGLA01G0259200, ORGLA01G0259300, ORGLA01G0259400, ORGLA01G0259600, ORGLA01G0260300, ORGLA01G0260600, ORGLA01G0260700, ORGLA01G0260800, ORGLA01G0261000, ORGLA01G0261100, ORGLA01G0261200,
ORGLA01G0261300, ORGLA01G0261400, ORGLA01G0261500, ORGLA01G0261800, ORGLA01G0261900, ORGLA01G0262000, ORGLA01G0262100, ORGLA01G0262200, ORGLA01G0262500, ORGLA01G0262600, ORGLA01G0262700, ORGLA01G0262800, ORGLA01G0263000, ORGLA01G0263200, ORGLA01G0263400, ORGLA01G0263700, ORGLA01G0263900, ORGLA01G0264000, ORGLA01G0264100, ORGLA01G0264400, ORGLA01G0264500, ORGLA01G0264700, ORGLA01G0264900, ORGLA01G0265000, ORGLA01G0265100,
ORGLA01G0265200, ORGLA01G0265500, ORGLA01G0265800, ORGLA01G0266000, ORGLA01G0266100, ORGLA01G0266200, ORGLA01G0266400, ORGLA01G0266600, ORGLA01G0267000, ORGLA01G0267100, ORGLA01G0267300, ORGLA01G0267400, ORGLA01G0268100, ORGLA01G0268700, ORGLA01G0269400, ORGLA01G0269500, ORGLA01G0269900, ORGLA01G0270100, ORGLA01G0270300, ORGLA01G0270400, ORGLA01G0270500, ORGLA01G0270600, ORGLA01G0271200, ORGLA01G0271300, ORGLA01G0271700,
ORGLA01G0272400, ORGLA01G0272500, ORGLA01G0272600, ORGLA01G0273500, ORGLA01G0273600, ORGLA01G0273800, ORGLA01G0274400, ORGLA01G0274900, ORGLA01G0275400, ORGLA01G0275500, ORGLA01G0276000, ORGLA01G0276300, ORGLA01G0276400, ORGLA01G0277700, ORGLA01G0277800, ORGLA01G0277900, ORGLA01G0278000, ORGLA01G0278200, ORGLA01G0278500, ORGLA01G0279200, ORGLA01G0279500, ORGLA01G0279700, ORGLA01G0279800, ORGLA01G0280000, ORGLA01G0280300,
ORGLA01G0280400, ORGLA01G0280500, ORGLA01G0280600, ORGLA01G0281100, ORGLA01G0281200, ORGLA01G0281300, ORGLA01G0281900, ORGLA01G0282100, ORGLA01G0282400, ORGLA01G0282500, ORGLA01G0282600, ORGLA01G0282700, ORGLA01G0282900, ORGLA01G0283400, ORGLA01G0283700, ORGLA01G0284000, ORGLA01G0284100, ORGLA01G0284600, ORGLA01G0285300, ORGLA01G0285600, ORGLA01G0285700, ORGLA01G0285800, ORGLA01G0285900, ORGLA01G0286000, ORGLA01G0286200,
ORGLA01G0286400, ORGLA01G0286900, ORGLA01G0287000, ORGLA01G0287200, ORGLA01G0287700, ORGLA01G0287800, ORGLA01G0287900, ORGLA01G0288000, ORGLA01G0288200, ORGLA01G0288300, ORGLA01G0288400, ORGLA01G0288900, ORGLA01G0289000, ORGLA01G0289400, ORGLA01G0289500, ORGLA01G0289600, ORGLA01G0289800, ORGLA01G0289900, ORGLA01G0290100, ORGLA01G0290200, ORGLA01G0290600, ORGLA01G0291300, ORGLA01G0291700, ORGLA01G0292000, ORGLA01G0292200,
ORGLA01G0292300, ORGLA01G0292400, ORGLA01G0292700, ORGLA01G0293000, ORGLA01G0293200, ORGLA01G0293300, ORGLA01G0293400, ORGLA01G0293500, ORGLA01G0294000, ORGLA01G0294100, ORGLA01G0295200, ORGLA01G0295300, ORGLA01G0295700, ORGLA01G0295800, ORGLA01G0295900, ORGLA01G0296100, ORGLA01G0296400, ORGLA01G0296700, ORGLA01G0297600, ORGLA01G0297800, ORGLA01G0297900, ORGLA01G0298000, ORGLA01G0298300, ORGLA01G0298800, ORGLA01G0299000,
ORGLA01G0299100, ORGLA01G0299400, ORGLA01G0299800, ORGLA01G0299900, ORGLA01G0300000, ORGLA01G0300100, ORGLA01G0300700, ORGLA01G0300800, ORGLA01G0301800, ORGLA01G0302600, ORGLA01G0302700, ORGLA01G0302900, ORGLA01G0303300, ORGLA01G0303500, ORGLA01G0303700, ORGLA01G0303800, ORGLA01G0304100, ORGLA01G0304200, ORGLA01G0304500, ORGLA01G0304600, ORGLA01G0304900, ORGLA01G0305100, ORGLA01G0305500, ORGLA01G0305600, ORGLA01G0305700,
ORGLA01G0305800, ORGLA01G0306800, ORGLA01G0306900, ORGLA01G0307200, ORGLA01G0307700, ORGLA01G0307900, ORGLA01G0308000, ORGLA01G0308100, ORGLA01G0308300, ORGLA01G0308500, ORGLA01G0308900, ORGLA01G0309100, ORGLA01G0309400, ORGLA01G0309600, ORGLA01G0309900, ORGLA01G0310000, ORGLA01G0310100, ORGLA01G0310400, ORGLA01G0310500, ORGLA01G0310600, ORGLA01G0310700, ORGLA01G0310800, ORGLA01G0310900, ORGLA01G0311100, ORGLA01G0311200,
ORGLA01G0311900, ORGLA01G0312100, ORGLA01G0312200, ORGLA01G0312800, ORGLA01G0312900, ORGLA01G0313000, ORGLA01G0313100, ORGLA01G0313400, ORGLA01G0313600, ORGLA01G0314100, ORGLA01G0314500, ORGLA01G0316100, ORGLA01G0316300, ORGLA01G0316400, ORGLA01G0316900, ORGLA01G0317400, ORGLA01G0317500, ORGLA01G0317600, ORGLA01G0317800, ORGLA01G0318300, ORGLA01G0318400, ORGLA01G0318800, ORGLA01G0318900, ORGLA01G0319000, ORGLA01G0319100,
ORGLA01G0319400, ORGLA01G0319500, ORGLA01G0319600, ORGLA01G0319900, ORGLA01G0320000, ORGLA01G0320100, ORGLA01G0320200, ORGLA01G0320500, ORGLA01G0320600, ORGLA01G0320700, ORGLA01G0321400, ORGLA01G0321700, ORGLA01G0321900, ORGLA01G0322000, ORGLA01G0322300, ORGLA01G0322700, ORGLA01G0323100, ORGLA01G0323400, ORGLA01G0323800, ORGLA01G0324100, ORGLA01G0324200, ORGLA01G0324800, ORGLA01G0324900, ORGLA01G0325000, ORGLA01G0325400,
ORGLA01G0325600, ORGLA01G0325700, ORGLA01G0326300, ORGLA01G0326700, ORGLA01G0326800, ORGLA01G0327200, ORGLA01G0327600, ORGLA01G0327700, ORGLA01G0327800, ORGLA01G0327900, ORGLA01G0328000, ORGLA01G0328200, ORGLA01G0328300, ORGLA01G0328400, ORGLA01G0328500, ORGLA01G0328700, ORGLA01G0328800, ORGLA01G0329000, ORGLA01G0329200, ORGLA01G0329400, ORGLA01G0329500, ORGLA01G0330100, ORGLA01G0330400, ORGLA01G0330600, ORGLA01G0330700,
ORGLA01G0331100, ORGLA01G0331600, ORGLA01G0332000, ORGLA01G0332300, ORGLA01G0332400, ORGLA01G0332500, ORGLA01G0332600, ORGLA01G0332800, ORGLA01G0333200, ORGLA01G0333400, ORGLA01G0333600, ORGLA01G0333800, ORGLA01G0334000, ORGLA01G0334100, ORGLA01G0334200, ORGLA01G0334400, ORGLA01G0334700, ORGLA01G0334900, ORGLA01G0335200, ORGLA01G0335300, ORGLA01G0335400, ORGLA01G0335500, ORGLA01G0336000, ORGLA01G0336200, ORGLA01G0336300,
ORGLA01G0336400, ORGLA01G0336800, ORGLA01G0336900, ORGLA01G0337000, ORGLA01G0337200, ORGLA01G0337300, ORGLA01G0337500, ORGLA01G0337800, ORGLA01G0337900, ORGLA01G0338100, ORGLA01G0338200, ORGLA01G0338300, ORGLA01G0338500, ORGLA01G0338600, ORGLA01G0339000, ORGLA01G0339300, ORGLA01G0339800, ORGLA01G0340500, ORGLA01G0340600, ORGLA01G0341000, ORGLA01G0341100, ORGLA01G0341500, ORGLA01G0341600, ORGLA01G0341800, ORGLA01G0342100,
ORGLA01G0342200, ORGLA01G0342700, ORGLA01G0343100, ORGLA01G0343300, ORGLA01G0343500, ORGLA01G0343600, ORGLA01G0343700, ORGLA01G0343800, ORGLA01G0344000, ORGLA01G0344100, ORGLA01G0344200, ORGLA01G0344400, ORGLA01G0344600, ORGLA01G0345200, ORGLA01G0345400, ORGLA01G0345800, ORGLA01G0345900, ORGLA01G0346000, ORGLA01G0346100, ORGLA01G0346200, ORGLA01G0346300, ORGLA01G0346600, ORGLA01G0346700, ORGLA01G0346900, ORGLA01G0347000,
ORGLA01G0347100, ORGLA01G0347200, ORGLA01G0347400, ORGLA01G0347500, ORGLA01G0347700, ORGLA01G0348200, ORGLA01G0348300, ORGLA01G0348400, ORGLA01G0349500, ORGLA01G0349900, ORGLA01G0350000, ORGLA01G0350100, ORGLA01G0350200, ORGLA01G0350600, ORGLA01G0350700, ORGLA01G0351200, ORGLA01G0351300, ORGLA01G0351600, ORGLA01G0351700, ORGLA01G0351800, ORGLA01G0352000, ORGLA01G0352200, ORGLA01G0352300, ORGLA01G0352400, ORGLA01G0352600,
ORGLA01G0352800, ORGLA01G0352900, ORGLA01G0353000, ORGLA01G0353100, ORGLA01G0353200, ORGLA01G0353300, ORGLA01G0353400, ORGLA01G0353500, ORGLA01G0353600, ORGLA01G0353700, ORGLA01G0353800, ORGLA01G0353900, ORGLA01G0354000, ORGLA01G0354400, ORGLA01G0354500, ORGLA01G0354700, ORGLA01G0355300, ORGLA01G0355800, ORGLA01G0355900, ORGLA01G0356000, ORGLA01G0356100, ORGLA01G0356200, ORGLA01G0356300, ORGLA01G0356500, ORGLA01G0356600,
ORGLA01G0356700, ORGLA01G0357000, ORGLA01G0357200, ORGLA01G0357300, ORGLA01G0357600, ORGLA01G0357700, ORGLA01G0357800, ORGLA01G0357900, ORGLA01G0358100, ORGLA01G0358400, ORGLA01G0358700, ORGLA01G0358800, ORGLA01G0359000, ORGLA01G0359100, ORGLA01G0359300, ORGLA01G0359500, ORGLA01G0359600, ORGLA01G0359800, ORGLA01G0359900, ORGLA01G0360200, ORGLA01G0360300, ORGLA01G0360400, ORGLA01G0360600, ORGLA01G0360800, ORGLA01G0360900,
ORGLA01G0361000, ORGLA01G0361100, ORGLA01G0361200, ORGLA01G0361400, ORGLA01G0361600, ORGLA01G0362100, ORGLA01G0362400, ORGLA01G0362600, ORGLA01G0363100, ORGLA01G0363400, ORGLA01G0363500, ORGLA01G0363600, ORGLA01G0363700, ORGLA01G0364000, ORGLA01G0364100, ORGLA01G0364200, ORGLA01G0364300, ORGLA01G0364600, ORGLA01G0364700, ORGLA01G0364900, ORGLA01G0365300, ORGLA01G0365500, ORGLA01G0365600, ORGLA01G0365700, ORGLA01G0365800,
ORGLA01G0365900, ORGLA01G0366000, ORGLA01G0366100, ORGLA01G0366500, ORGLA01G0366600, ORGLA01G0366800, ORGLA01G0367000, ORGLA01G0367100, ORGLA01G0367300, ORGLA01G0367500, ORGLA01G0367600, ORGLA01G0367800, ORGLA01G0367900, ORGLA01G0368600, ORGLA01G0368700, ORGLA01G0369000, ORGLA01G0369300, ORGLA01G0369400, ORGLA01G0370300, ORGLA01G0370500, ORGLA01G0371100, ORGLA01G0371300, ORGLA01G0371400, ORGLA01G0371900, ORGLA01G0372100,
ORGLA01G0372400, ORGLA01G0372600, ORGLA01G0373800, ORGLA01G0374500, ORGLA01G0374600, ORGLA01G0375100, ORGLA01G0375500, ORGLA01G0375700, ORGLA01G0376000, ORGLA01G0376400, ORGLA01G0376700, ORGLA01G0376800, ORGLA01G0376900, ORGLA01G0377000, ORGLA01G0377200, ORGLA01G0377400, ORGLA01G0377500, ORGLA01G0378200, ORGLA01G0378300, ORGLA01G0378400, ORGLA01G0378500, ORGLA01G0378700, ORGLA01G0378900, ORGLA01G0379000, ORGLA01G0379300,
ORGLA01G0379500, ORGLA01G0379600, ORGLA01G0379700, ORGLA01G0379900, ORGLA01G0380000, ORGLA01G0380100, ORGLA01G0380300, ORGLA01G0380500, ORGLA01G0380600, ORGLA01G0380800, ORGLA01G0380900, ORGLA01G0381000, ORGLA01G0381200, ORGLA01G0381500, ORGLA01G0381700, ORGLA01G0382100, ORGLA01G0382300, ORGLA01G0382600, ORGLA01G0382700, ORGLA01G0382900, ORGLA01G0383000, ORGLA01G0383100, ORGLA01G0383200, ORGLA01G0383400, ORGLA01G0383700,
ORGLA01G0383800, ORGLA01G0383900, ORGLA01G0384300, ORGLA01G0384400, ORGLA01G0384500, ORGLA01G0384800, ORGLA01G0384900, ORGLA01G0385000, ORGLA01G0385100, ORGLA01G0385300, ORGLA01G0385400, ORGLA01G0385500, ORGLA01G0385600, ORGLA01G0385900, ORGLA01G0386000, ORGLA01G0386200, ORGLA01G0386300, ORGLA01G0386800, ORGLA01G0387300, ORGLA01G0387600, ORGLA01G0387800, ORGLA01G0388100, ORGLA01G0388200, ORGLA01G0388300, ORGLA01G0388600,
ORGLA01G0388700, ORGLA01G0388800, ORGLA01G0389200, ORGLA01G0389300, ORGLA01G0389400, ORGLA01G0389700, ORGLA01G0389800, ORGLA01G0389900, ORGLA01G0390000, ORGLA01G0390100, ORGLA01G0390200, ORGLA01G0390400, ORGLA01G0390500, ORGLA01G0390600, ORGLA01G0390700, ORGLA01G0391100, ORGLA01G0391200, ORGLA01G0391400, ORGLA01G0391700, ORGLA01G0392000, ORGLA01G0392200, ORGLA01G0392700, ORGLA01G0392800, ORGLA01G0393200, ORGLA01G0393300,
ORGLA01G0393400, ORGLA01G0393600, ORGLA01G0393700, ORGLA01G0394100, ORGLA01G0394800, ORGLA01G0395100, ORGLA01G0395200, ORGLA01G0395300, ORGLA01G0395500, ORGLA01G0395700, ORGLA01G0396200, ORGLA01G0396400, ORGLA01G0396500, ORGLA01G0396600, ORGLA01G0396700, ORGLA01G0397400, ORGLA01G0397800, ORGLA01G0398000, ORGLA01G0398100, ORGLA01G0398300, ORGLA01G0398500, ORGLA01G0398800, ORGLA01G0398900, ORGLA01G0399300, ORGLA01G0399400,
ORGLA01G0399700, ORGLA01G0399900, ORGLA01G0400000, ORGLA01G0400300, ORGLA01G0400400, ORGLA01G0400600, ORGLA01G0400700, ORGLA01G0401000, ORGLA01G0401200, ORGLA01G0401400, ORGLA01G0401500, ORGLA01G0401600, ORGLA01G0402900, ORGLA01G0403000, ORGLA01G0403100, ORGLA01G0403200, ORGLA01G0403400, ORGLA01G0403800, ORGLA01G0404100, ORGLA01G0404300, ORGLA01G0404400, ORGLA01G0405000, ORGLA01G0405100, ORGLA01G0405200, ORGLA01G0405300,
ORGLA01G0405600, ORGLA01G0405900, ORGLA01G0406200, ORGLA01G0406300, ORGLA01G0406400, ORGLA01G0406500, ORGLA01G0406600, ORGLA01G0406800, ORGLA01G0407000, ORGLA01G0407400, ORGLA01G0407700, ORGLA01G0407900, ORGLA01G0408100, ORGLA01G0408600, ORGLA01G0408900, ORGLA01G0409100, ORGLA01G0409200, ORGLA01G0409300, ORGLA01G0409400, ORGLA01G0410700, ORGLA01G0410900, ORGLA01G0411200, ORGLA01G0411700, ORGLA01G0412700, ORGLA01G0412800,
ORGLA01G0413100, ORGLA01G0413400, ORGLA02G0000600, ORGLA02G0000700, ORGLA02G0000800, ORGLA02G0001000, ORGLA02G0001100, ORGLA02G0001300, ORGLA02G0001400, ORGLA02G0001700, ORGLA02G0001900, ORGLA02G0002100, ORGLA02G0002400, ORGLA02G0002500, ORGLA02G0002800, ORGLA02G0002900, ORGLA02G0003000, ORGLA02G0003100, ORGLA02G0003200, ORGLA02G0003500, ORGLA02G0003600, ORGLA02G0003800, ORGLA02G0003900, ORGLA02G0004000, ORGLA02G0004100,
ORGLA02G0004300, ORGLA02G0004700, ORGLA02G0005000, ORGLA02G0005100, ORGLA02G0005300, ORGLA02G0005700, ORGLA02G0005900, ORGLA02G0006200, ORGLA02G0006500, ORGLA02G0006600, ORGLA02G0006700, ORGLA02G0006800, ORGLA02G0006900, ORGLA02G0007000, ORGLA02G0007200, ORGLA02G0007300, ORGLA02G0007400, ORGLA02G0007700, ORGLA02G0007900, ORGLA02G0008100, ORGLA02G0008300, ORGLA02G0008400, ORGLA02G0008900, ORGLA02G0009100, ORGLA02G0009200,
ORGLA02G0009300, ORGLA02G0009400, ORGLA02G0009700, ORGLA02G0009900, ORGLA02G0010100, ORGLA02G0010400, ORGLA02G0011000, ORGLA02G0011100, ORGLA02G0011200, ORGLA02G0011400, ORGLA02G0011500, ORGLA02G0011600, ORGLA02G0011800, ORGLA02G0012200, ORGLA02G0012400, ORGLA02G0012700, ORGLA02G0013000, ORGLA02G0013200, ORGLA02G0013300, ORGLA02G0013400, ORGLA02G0013500, ORGLA02G0013800, ORGLA02G0013900, ORGLA02G0014000, ORGLA02G0014100,
ORGLA02G0014200, ORGLA02G0014400, ORGLA02G0014500, ORGLA02G0014600, ORGLA02G0014700, ORGLA02G0014800, ORGLA02G0014900, ORGLA02G0015000, ORGLA02G0015500, ORGLA02G0015600, ORGLA02G0015700, ORGLA02G0015900, ORGLA02G0016000, ORGLA02G0016100, ORGLA02G0016200, ORGLA02G0016300, ORGLA02G0016600, ORGLA02G0016800, ORGLA02G0017000, ORGLA02G0017300, ORGLA02G0017500, ORGLA02G0017700, ORGLA02G0017800, ORGLA02G0017900, ORGLA02G0018000

Regulon: ORGLA05G0187500 targets
